Organism: Ceyx cyanopectus. Proteins placed by automatic annotation (unreviewed entries).

Sub-pathway: FMN from riboflavin (ATP route)
Step 1 of 1: riboflavin kinase (EC 2.7.1.26). Genes: Rfk (CEYCYA_R04014, A0A7L4NFU1)
  riboflavin + ATP = FMN + ADP + H(+) [RHEA:14357]

Pathway: FMN biosynthesis (cofactor biosynthesis) in Ceyx cyanopectus.
